Organism: Thermanaeromonas toyohensis ToBE, genome GCF_900176005.1 (Clostridia); 1 of 2 orthologous groups of one pathway present.

- AsnB, Asparagine synthetase B (glutamine-hydrolyzing) (COG0367; EC 6.3.5.4): B9A14_RS14335 (WP_084666528.1, 613 aa)
Not found in this genome: AsnA (COG2502)

Pathway or system: Asparagine biosynthesis.
